Gluconeogenesis in Parahaliea aestuarii

Class: Carbohydrate biosynthesis. Proteins placed by automatic annotation (unreviewed entries).

Member: pyruvate, water dikinase (EC 2.7.9.2). Genes: FVW59_03805 (A0A5C9A4X8)
  pyruvate + ATP + H2O = phosphoenolpyruvate + AMP + phosphate + 2 H(+) [RHEA:11364]
Member: glucose-6-phosphate isomerase (EC 5.3.1.9). Genes: pgi (FVW59_13690, A0A5C8ZRG1)
  alpha-D-glucose 6-phosphate = beta-D-fructose 6-phosphate [RHEA:11816]
Member: triose-phosphate isomerase (EC 5.3.1.1). Genes: tpiA (FVW59_02195, A0A5C9A1K0)
  D-glyceraldehyde 3-phosphate = dihydroxyacetone phosphate [RHEA:18585]
Member: phosphoenolpyruvate carboxykinase (ATP) (EC 4.1.1.49). Genes: pckA (FVW59_14205, A0A5C8ZRY0)
  oxaloacetate + ATP = phosphoenolpyruvate + ADP + CO2 [RHEA:18617]
